Organism: Trinickia violacea. Proteins placed by automatic annotation (unreviewed entries).

Sub-pathway: (S)-dihydroorotate from bicarbonate
Step 1 of 3: carbamoyl-phosphate synthase (glutamine-hydrolyzing) (EC 6.3.5.5); glutaminase (EC 3.5.1.2). Genes: carA (FAZ95_14135, A0A4P8IWL7)
  hydrogencarbonate + L-glutamine + 2 ATP + H2O = carbamoyl phosphate + L-glutamate + 2 ADP + phosphate + 2 H(+) [RHEA:18633]
  L-glutamine + H2O = L-glutamate + NH4(+) [RHEA:15889]
Step 1 of 3: carbamoyl-phosphate synthase (glutamine-hydrolyzing) (EC 6.3.5.5); carbamoyl-phosphate synthase (ammonia) (EC 6.3.4.16). Genes: carB (FAZ95_14130, A0A4P8IMM1)
  hydrogencarbonate + L-glutamine + 2 ATP + H2O = carbamoyl phosphate + L-glutamate + 2 ADP + phosphate + 2 H(+) [RHEA:18633]
  hydrogencarbonate + NH4(+) + 2 ATP = carbamoyl phosphate + 2 ADP + phosphate + 2 H(+) [RHEA:18029]
Step 2 of 3: aspartate carbamoyltransferase (EC 2.1.3.2). Genes: pyrB (FAZ95_17440, A0A4P8IPC7), FAZ95_27735 (A0A4P8IWL4)
  carbamoyl phosphate + L-aspartate = N-carbamoyl-L-aspartate + phosphate + H(+) [RHEA:20013]
Step 3 of 3: dihydroorotase (EC 3.5.2.3). Genes: pyrC (FAZ95_18770, A0A4V1EHY2)
  (S)-dihydroorotate + H2O = N-carbamoyl-L-aspartate + H(+) [RHEA:24296]

Sub-pathway: orotate from (S)-dihydroorotate (quinone route)
Step 1 of 1: dihydroorotate dehydrogenase (quinone) (EC 1.3.5.2). Genes: pyrD (FAZ95_09430, A0A4P8IKJ0)
  (S)-dihydroorotate + a quinone = orotate + a quinol [RHEA:30187]

Sub-pathway: UMP from orotate
Step 1 of 2: orotate phosphoribosyltransferase (EC 2.4.2.10). Genes: pyrE (FAZ95_20410, A0A4P8IU14)
  orotidine 5'-phosphate + diphosphate = orotate + 5-phospho-alpha-D-ribose 1-diphosphate [RHEA:10380]
Step 2 of 2: orotidine-5'-phosphate decarboxylase (EC 4.1.1.23). Genes: pyrF (FAZ95_18960, A0A4P8ITE8)
  orotidine 5'-phosphate + H(+) = UMP + CO2 [RHEA:11596]

Not placed at a step:
Member. Genes: pyrD (FAZ95_10675, A0A4P8IR20)
  (S)-dihydroorotate + A = orotate + AH2 [RHEA:18073]

Pathway: UMP biosynthesis via de novo pathway (pyrimidine metabolism) in Trinickia violacea.
